Organism: Blautia liquoris. Proteins placed by automatic annotation (unreviewed entries).

Sub-pathway: dimethylallyl diphosphate from (2E)-4-hydroxy-3-methylbutenyl diphosphate
Step 1 of 1: 4-hydroxy-3-methylbut-2-enyl diphosphate reductase (EC 1.17.7.4). Genes: ispH (INP51_07680, A0A7M2RKB6)
  dimethylallyl diphosphate + 2 oxidized [2Fe-2S]-[ferredoxin] + H2O = (2E)-4-hydroxy-3-methylbut-2-enyl diphosphate + 2 reduced [2Fe-2S]-[ferredoxin] + 2 H(+) [RHEA:24825]
  isopentenyl diphosphate + 2 oxidized [2Fe-2S]-[ferredoxin] + H2O = (2E)-4-hydroxy-3-methylbut-2-enyl diphosphate + 2 reduced [2Fe-2S]-[ferredoxin] + 2 H(+) [RHEA:24488]

Pathway: dimethylallyl diphosphate biosynthesis (isoprenoid biosynthesis) in Blautia liquoris.
